# Amino acid metabolism > amino acid degradation > aromatic amino acids > tyrosine > homogentisate dioxygenase (HGO)

Organism: Solanum lycopersicum
Source: MapMan bin assignment (MapMan store resource 539)

Genes assigned to this bin (1):
- LOC543605 (homogentisate 1,2-dioxygenase)

Identifier: 4.6.8.4.2
Parent bin: Amino acid metabolism > amino acid degradation > aromatic amino acids > tyrosine
